Methylglyoxal degradation in Aspergillus steynii IBT 23096

Class: Secondary metabolite metabolism. Proteins placed by automatic annotation (unreviewed entries).

Sub-pathway: (R)-lactate from methylglyoxal
Step 1 of 2: lactoylglutathione lyase (EC 4.4.1.5). Genes: P170DRAFT_432986 (A0A2I2GRF8)
  (R)-S-lactoylglutathione = methylglyoxal + glutathione [RHEA:19069]
Step 2 of 2: hydroxyacylglutathione hydrolase (EC 3.1.2.6). Genes: P170DRAFT_458955 (A0A2I2FUR8)
  an S-(2-hydroxyacyl)glutathione + H2O = a 2-hydroxy carboxylate + glutathione + H(+) [RHEA:21864]
